MapMan bin: Secondary metabolism > terpenoids > methylerythritol phosphate (MEP) pathway > 4-hydroxy-3-methylbut-2-enyl diphosphate reductase
Species: Trifolium pratense
Database: MapMan bin assignment (PLAZA 5.0)
Identifier: 9.1.2.8
Parent bin: Secondary metabolism > terpenoids > methylerythritol phosphate (MEP) pathway

Genes assigned to this bin (2):
- TPR.G15573
- TPR.G28053
